# Fructose and mannose metabolism - Romboutsia sp. CE17
KEGG pathway roc00051
Organism: Romboutsia sp. CE17 (Prokaryotes > Bacteria > Clostridia > Romboutsia)
Projected from a reference pathway through KEGG orthologs, so not all of it need apply to this organism.
Class: Metabolism > Carbohydrate metabolism

## GDP-L-Fuc biosynthesis, GDP-Man => GDP-L-Fuc (module M01016, complete in this genome)
1. GDP-mannose => GDP-4-dehydro-6-deoxy-D-mannose. GDP-mannose <=> GDP-4-dehydro-6-deoxy-D-mannose + H2O (R00888, EC 4.2.1.47). Catalysed by GDPmannose 4,6-dehydratase: gmd (HF520_10710).
2. GDP-4-dehydro-6-deoxy-D-mannose => GDP-L-fucose. GDP-L-fucose + NADP+ <=> GDP-4-dehydro-6-deoxy-D-mannose + NADPH + H+ (R05692, EC 1.1.1.271). Catalysed by GDP-L-fucose synthase: HF520_10705.

## GDP-Man biosynthesis, Fru-6P => GDP-Man (module M01000, partly present)
1. D-Fructose 6-phosphate <=> D-Mannose 6-phosphate. D-Mannose 6-phosphate <=> D-Fructose 6-phosphate (R00772, EC 5.3.1.8). Catalysed by mannose-6-phosphate isomerase: HF520_10585.
2. D-Mannose 6-phosphate <=> D-Mannose 1-phosphate. Reaction R01818. No gene is listed for this step.
3. D-Mannose 1-phosphate => GDP-mannose. GTP + D-Mannose 1-phosphate <=> Diphosphate + GDP-mannose (R00885, EC 2.7.7.13). Catalysed by mannose-1-phosphate guanylyltransferase: HF520_10720.

## Further reactions
  D-Fructose 6-phosphate => D-Fructose 1,6-bisphosphate. ATP + D-Fructose 6-phosphate <=> ADP + D-Fructose 1,6-bisphosphate (R00756, EC 2.7.1.11). Catalysed by 6-phosphofructokinase 1: pfkA (HF520_14525).
  D-Fructose 1,6-bisphosphate => D-Fructose 6-phosphate. D-Fructose 1,6-bisphosphate + H2O <=> D-Fructose 6-phosphate + Orthophosphate (R00762, EC 3.1.3.11). Catalysed by fructose-1,6-bisphosphatase II: glpX (HF520_14220); fructose-1,6-bisphosphatase III: HF520_10180.
  D-Fructose 1,6-bisphosphate <=> D-Glyceraldehyde 3-phosphate. D-Fructose 1,6-bisphosphate <=> Glycerone phosphate + D-Glyceraldehyde 3-phosphate (R01068, EC 4.1.2.13). Catalysed by fructose-bisphosphate aldolase, class II: fba (HF520_11600).
  D-Glyceraldehyde 3-phosphate <=> Glycerone phosphate (R01015, EC 5.3.1.1). Catalysed by triosephosphate isomerase (TIM): HF520_00035, HF520_08780.
  D-Fructose 1-phosphate <=> Glycerone phosphate + D-Glyceraldehyde (R02568, EC 4.1.2.13). Catalysed by fructose-bisphosphate aldolase, class II: fba.
  D-Fructose => D-Fructose 1-phosphate. Protein N(pi)-phospho-L-histidine + D-Fructose <=> Protein histidine + D-Fructose 1-phosphate (R03232, EC 2.7.1.202). Catalysed by fructose PTS system EIIB component: HF520_02025.
  D-Allose 6-phosphate <=> D-Allulose 6-phosphate (R09030, EC 5.3.1.6). Catalysed by ribose 5-phosphate isomerase B: rpiB (HF520_08775), rpiB (HF520_14265).

## Modules complete in this genome
  GDP-L-Fuc biosynthesis, GDP-Man => GDP-L-Fuc (M01016)
